Calvin cycle in Nelumbo nucifera

Class: Carbohydrate biosynthesis. Proteins placed by automatic annotation (unreviewed entries).

Member: phosphoribulokinase (EC 2.7.1.19). Genes: LOC104600397 (A0A1U8A3G5), LOC104611432 (A0A1U8BAM0), HUJ06_020693 (A0A822XFR7), HUJ06_007179 (A0A822Z4S5)
  D-ribulose 5-phosphate + ATP = D-ribulose 1,5-bisphosphate + ADP + H(+) [RHEA:19365]
